One subsystem of Path2Models BMID000000141837, a genome-scale metabolic model of Caldicellulosiruptor kronotskyensis (strain DSM 18902 / VKM B-2412 / 2002): 4 reactions and 1 gene.
The model assigns no subsystems; reactions are grouped by the KEGG pathway of their KEGG reaction, so a group may be only a fragment of its pathway. Arrows are two-way because the pipeline did not curate directions.

1. L-Lysine 2,3-aminomutase, EC 5.4.3.2
   L-lysinium(1+) ⇌ (3S)-3,6-diammoniohexanoate  (intracellular)
   Genes: MetaCyc_GI5C_367_MONOMER

2. (3S)-3,6-Diaminohexanoate 5,6-aminomutase, EC 5.4.3.3
   (3S)-3,6-diammoniohexanoate ⇌ (3S,5S)-3,5-diammoniohexanoate  (intracellular)

3. L-erythro-3,5-diaminohexanoate:NAD+ oxidoreductase (deaminating), EC 1.4.1.11, 1.4.1.-
   H(+) + NADH(2-) + NH4(+) + (5S)-5-amino-3-oxohexanoic acid zwitterion ⇌ (3S,5S)-3,5-diammoniohexanoate + H2O + NAD(+)  (intracellular)

4. L-3-Aminobutyryl-CoA ammonia-lyase, EC 4.3.1.14
   NH4(+) + crotonoyl-CoA(4-) ⇌ L-3-aminobutanoyl-CoA(3-)  (intracellular)

Subsystem: Lysine degradation